PKD2L1: predicted functional interactions
Reactome functional interaction network. Organism: Homo sapiens.

- PKD2L1 has a predicted functional interaction (classifier score) with PKD1L3 (0.96).